Lipopolysaccharide Biosynthesis / Recycling in Rivularia sp. PCC 7116
Subsystem of KBase model GCF_000316665.1, a genome-scale metabolic model of Rivularia sp. PCC 7116. It holds 10 reactions.
The model file names no subsystems; reactions are grouped by the subsystem or pathway that their identifiers have in BiGG, VMH, KEGG or MetaCyc, so a group may be only a fragment of its pathway.

1. LPS heptose kinase I (LPS core synthesis)
   ATP + heptosyl-heptosyl-kdo2-lipidA → ADP + 4 H+ + phospho-heptosyl-heptosyl-kdo2-lipidA  (cytosol)

2. heptosyltransferase III (LPS core synthesis)
   ADP-L-glycero-D-manno-heptose + phospho-heptosyl-heptosyl-kdo2-lipidA → ADP + heptosyl-phospho-heptosyl-heptosyl-kdo2-lipidA  (cytosol)

3. LPS heptose kinase II (LPS core synthesis)
   ATP + heptosyl-phospho-heptosyl-heptosyl-kdo2-lipidA → ADP + H+ + phospho-heptosyl-phospho-heptosyl-heptosyl-kdo2-lipidA  (cytosol)

4. 3-deoxy-D-manno-octulosonic acid transferase III (LPS core biosynthesis)
   CMP-KDO + phospho-heptosyl-phospho-heptosyl-heptosyl-kdo2-lipidA → CMP + H+ + kdo-phospho-heptosyl-phospho-heptosyl-heptosyl-kdo2-lipidA  (cytosol)

5. rhamnosyltransferase I (LPS core biosynthesis)
   4 H+ + dTDP-rhamnose + kdo-phospho-heptosyl-phospho-heptosyl-heptosyl-kdo2-lipidA → dTDP + inner core oligosaccharide lipid A  (cytosol)

6. glucosyltransferase I (LPS core synthesis)
   UDP-glucose + inner core oligosaccharide lipid A → UDP + 4 H+ + glucosyl-inner core oligosaccharide lipid A  (cytosol)

7. galactosyltransferase I (LPS core synthesis)
   UDP-glucose + glucosyl-inner core oligosaccharide lipid A → UDP + galactosyl-glucosyl-inner core oligosaccharide lipid A  (cytosol)

8. glucosyltransferase II (LPS core synthesis)
   UDP-glucose + galactosyl-glucosyl-inner core oligosaccharide lipid A → UDP + glucosyl-galactosyl-glucosyl-inner core oligosaccharide lipid A  (cytosol)

9. glucosyltransferase III (LPS core synthesis)
   UDP-glucose + glucosyl-galactosyl-glucosyl-inner core oligosaccharide lipid A → UDP + glucosyl-glucosyl-galactosyl-glucosyl-inner core oligosaccharide lipid A  (cytosol)

10. heptosyltransferase IV (LPS core synthesis)
   ADP-L-glycero-D-manno-heptose + glucosyl-glucosyl-galactosyl-glucosyl-inner core oligosaccharide lipid A → ADP + core oligosaccharide lipid A  (cytosol)